Organism: Kolteria novifilia. Proteins placed by automatic annotation (unreviewed entries).

Member: phosphatidylglycerol--prolipoprotein diacylglyceryl transferase (EC 2.5.1.145). Genes: lgt (Pan216_32220, A0A518B5V6)
  L-cysteinyl-[prolipoprotein] + a 1,2-diacyl-sn-glycero-3-phospho-(1'-sn-glycerol) = an S-1,2-diacyl-sn-glyceryl-L-cysteinyl-[prolipoprotein] + sn-glycerol 1-phosphate + H(+) [RHEA:56712]

Pathway: lipoprotein biosynthesis (diacylglyceryl transfer) (protein modification) in Kolteria novifilia.
